L-threonine degradation via oxydo-reductase pathway in Legionella antarctica

Class: Amino-acid degradation. Proteins placed by automatic annotation (unreviewed entries).

Sub-pathway: glycine from L-threonine
Step 1 of 2: L-threonine 3-dehydrogenase (EC 1.1.1.103). Genes: tdh (TUM19329_27870, A0A6F8T8W9)
  L-threonine + NAD(+) = (2S)-2-amino-3-oxobutanoate + NADH + H(+) [RHEA:13161]
Step 2 of 2: glycine C-acetyltransferase (EC 2.3.1.29). Genes: kbl (TUM19329_27880, A0A6F8T8E0)
  glycine + acetyl-CoA = (2S)-2-amino-3-oxobutanoate + CoA [RHEA:20736]
